# Solute transport > carrier-mediated transport > DMT superfamily > NST-TPT group > nucleotide sugar transporter (UUAT)

Organism: Triticum dicoccoides
Source: MapMan bin assignment (PLAZA 5.0)

Genes assigned to this bin (4):
- LOC119285362 (probable sugar phosphate/phosphate translocator At3g11320)
- LOC119290727 (probable sugar phosphate/phosphate translocator At3g11320)
- TRIDC1AG008010
- TRIDC1BG028270

Identifier: 24.2.1.1.11
Parent bin: Solute transport > carrier-mediated transport > DMT superfamily > NST-TPT group
